LPS core biosynthesis in Pacificibacter marinus

Class: Bacterial outer membrane biogenesis. Proteins placed by automatic annotation (unreviewed entries).

Member: lipid IVA 3-deoxy-D-manno-octulosonic acid transferase (EC 2.4.99.12). Genes: waaA_1 (PAM7971_00466, A0A1Y5RHJ4), waaA_2 (PAM7971_03163, A0A1Y5TCZ8)
  lipid IVA (E. coli) + CMP-3-deoxy-beta-D-manno-octulosonate = alpha-Kdo-(2->6)-lipid IVA (E. coli) + CMP + H(+) [RHEA:28066]
